# Cell cycle organisation > mitosis and meiosis > meiotic recombination > meiotic crossover > class II interference-insensitive crossover pathway > MUS81-dependent pathway > MUS81-EME1 Holliday junction cleavage heterodimer > component EME1

Organism: Oryza alta
Source: MapMan bin assignment (PLAZA 5.0)

Genes assigned to this bin (2):
- GWHGAZTO031801
- GWHGAZTO045784

Identifier: 13.3.5.5.2.1.1.2
Parent bin: Cell cycle organisation > mitosis and meiosis > meiotic recombination > meiotic crossover > class II interference-insensitive crossover pathway > MUS81-dependent pathway > MUS81-EME1 Holliday junction cleavage heterodimer
